MapMan bin: Chromatin organisation > nucleosome remodeling > SWR1 chromatin remodeling complex > component SWC6
Species: Zea mays
Database: MapMan bin assignment (PLAZA 5.0)
Identifier: 12.4.4.3
Parent bin: Chromatin organisation > nucleosome remodeling > SWR1 chromatin remodeling complex

Genes assigned to this bin (1):
- LOC100194045 (SWR1 complex subunit 6)
